GDP-mannose metabolism

Organism: Oryza glumaepatula
Source: Plant Reactome R-OGU-1119628

Inferred computationally, by protein orthology, from the curated rice pathway; names of forms and residue numbers follow that pathway's proteins.

Part of: Carbohydrate metabolism

Steps in order:

1. Mannokinase
Man + ATP -> Man6P + ADP
Location: cytosol
Catalysed by: Mannokinase, mannokinase activity (EC 2.7.1.7)
Where:
  Man = D-mannopyranose
  Man6P = D-mannopyranose 6-phosphate(2-)
  Mannokinase = any of OGLUM01G47810, OGLUM05G15150
Next: step 3, step 2
Leads on, in another pathway, to: mannose-6-phosphate->fructose-6-phosphate (in Mannose degradation)

2. Conversion of F6P to M6P
Fru(6)P -> Man6P
Location: cytosol
Catalysed by: mannose-6-phosphate isomerase, mannose-6-phosphate isomerase activity (EC 5.3.1.8)
Where:
  Fru(6)P = beta-D-fructofuranose 6-phosphate(2-)
  mannose-6-phosphate isomerase = any of OGLUM01G01990, OGLUM11G18410
Follows, from another pathway: Conversion of G6P to F6P (in Ascorbate biosynthesis)
Next: step 3

3. Conversion of M6P to M1P
Man6P -> alpha-D-mannose 1-phosphate
Location: cytosol
Catalysed by: OGLUM04G29940, phosphomannomutase activity (EC 5.4.2.8)
Leads on, in another pathway, to: Conversion of M1P to GDP-mannose (in Ascorbate biosynthesis)

Genes (5): OGLUM01G01990, OGLUM01G47810, OGLUM04G29940, OGLUM05G15150, OGLUM11G18410